A KEGG organism pathway
Organism: Salmonella enterica subsp. enterica serovar Enteritidis EC20090193 (Prokaryotes > Bacteria > Enterobacteria > Salmonella)
The steps and any description are KEGG's general ones. This genome's genes are matched to them by orthology.

Reactions:
- 2,5-Dichloro-carboxymethylenebut-2-en-4-olide => 2,5-Dichloro-4-oxohex-2-enedioate. 2,5-Dichloro-carboxymethylenebut-2-en-4-olide + H2O <=> 2,5-Dichloro-4-oxohex-2-enedioate (R06835, EC 3.1.1.45). Catalysed by carboxymethylenebutenolidase: AU37_19445.
- Chloroacetic acid => Glycolate. Chloroacetic acid + H2O <=> Glycolate + Hydrochloric acid (R05287, EC 3.8.1.3). Catalysed by haloacetate dehalogenase: AU37_01600.
- cis-2-Chloro-4-carboxymethylenebut-2-en-1,4-olide => 2-Chloromaleylacetate. cis-2-Chloro-4-carboxymethylenebut-2-en-1,4-olide + H2O <=> 2-Chloromaleylacetate (R05511, EC 3.1.1.45). Catalysed by carboxymethylenebutenolidase: AU37_19445.
- trans-4-Carboxymethylenebut-2-en-4-olide => 2-Maleylacetate. trans-4-Carboxymethylenebut-2-en-4-olide + H2O <=> 2-Maleylacetate (R06838, EC 3.1.1.45). Catalysed by carboxymethylenebutenolidase: AU37_19445.
- cis-4-Carboxymethylenebut-2-en-4-olide => 2-Maleylacetate. cis-4-Carboxymethylenebut-2-en-4-olide + H2O <=> 2-Maleylacetate (R03893, EC 3.1.1.45). Catalysed by carboxymethylenebutenolidase: AU37_19445.
- Protoanemonin => cis-Acetylacrylate. Protoanemonin + H2O <=> cis-Acetylacrylate (R05510, EC 3.1.1.45). Catalysed by carboxymethylenebutenolidase: AU37_19445.
- 2,3,5-Trichlorodienelactone => 2,3,5-Trichloromaleylacetate. 2,3,5-Trichlorodienelactone + H2O <=> 2,3,5-Trichloromaleylacetate (R09136, EC 3.1.1.45). Catalysed by carboxymethylenebutenolidase: AU37_19445.

Compounds on the reference map, across all species:
CO2; Succinate; Catechol; Phenol; Glycolate; Hydroquinone; 2-Hydroxymuconate semialdehyde; Benzene; 4-Chlorophenol; 2-Maleylacetate; 4-Chlorocatechol; Pentachlorophenol; 2,4-Dichlorophenol; Benzene-1,2,4-triol; 3,5-Dichlorocatechol; Tetrachlorohydroquinone; 2-Chloro-cis,cis-muconate; 3-Chloro-cis,cis-muconate; 2,4-Dichlorophenoxyacetate; 2,4-Dichloro-cis,cis-muconate; cis-1,2-Dihydrobenzene-1,2-diol; cis-4-Carboxymethylenebut-2-en-4-olide; 2-Chloro-2,5-dihydro-5-oxofuran-2-acetate; cis-2-Chloro-4-carboxymethylenebut-2-en-1,4-olide; trans-2-Chloro-4-carboxymethylenebut-2-en-1,4-olide; 3-Chlorocatechol; 6-Chlorobenzene-1,2,4-triol; 2-Chloromaleylacetate; 1,2,4-Trichlorobenzene; gamma-Pentachlorocyclohexene; 1,3,4,6-Tetrachloro-1,4-cyclohexadiene; 2,4,5-Trichloro-2,5-cyclohexadiene-1-ol; 2,5-Dichloro-2,5-cyclohexadiene-1,4-diol; 2,5-Dichlorohydroquinone; Chlorohydroquinone; 2,5-Dichlorophenol; cis,cis-4-Hydroxymuconic semialdehyde; Chloroacetic acid; beta-1,2,3,4,5,6-Hexachlorocyclohexane; delta-3,4,5,6-Tetrachlorocyclohexene; Chlorobenzene; Lindane; 4-Chlorophenoxyacetate; 5-Chloro-2-hydroxymuconic semialdehyde; Protoanemonin; cis-Acetylacrylate; 1,4-Dichlorobenzene; 3,6-Dichloro-cis-1,2-dihydroxycyclohexa-3,5-diene; 3,6-Dichlorocatechol; 2,5-Dichloro-cis,cis-muconate; 2,6-Dichlorophenol; 2,6-Dichlorohydroquinone; 2,4,6-Trichlorophenol; 2,3,6-Trichlorohydroquinone; 2,4,5-Trichlorophenoxyacetic acid; 2,4,5-Trichlorophenol; 5-Chloro-1,2,4-trihydroxybenzene; 2-Hydroxy-1,4-benzoquinone; 5,6-Dichloro-1,3-cyclohexadiene; 3,4,6-Trichlorocatechol; 3,4,6-Trichloro-cis-1,2-dihydroxycyclohexa-3,5-diene; 2,3,5-Trichloro-cis,cis-muconate; 2,5-Dichloro-carboxymethylenebut-2-en-4-olide; 2,5-Dichloro-4-oxohex-2-enedioate; 2-Chloro-3-oxoadipate; 3-Chloro-cis-1,2-dihydroxycyclohexa-3,5-diene; trans-4-Carboxymethylenebut-2-en-4-olide; 2,4-Dichloroaniline; 4-Chloroaniline; beta-2,3,4,5,6-Pentachlorocyclohexanol; beta-2,3,5,6-Tetrachloro-1,4-cyclohexanediol; 3-Chloro-2-hydroxymuconic semialdehyde; 1,2,3,4-Tetrachlorobenzene; cis-Chlorobenzene dihydrodiol; Tetrachlorocatechol; Tetrachloro-cis,cis-muconate; 2,3,5-Trichlorodienelactone; 2,3,5-Trichloromaleylacetate; 2,4-Dichloro-3-oxoadipate; Chloranil; 2,6-Dichloro-p-benzoquinone; 2,5-Dichloro-p-benzoquinone; 5-Chloro-2-hydroxy-p-benzoquinone

This pathway is Chlorocyclohexane and chlorobenzene degradation - Salmonella enterica subsp. enterica serovar Enteritidis EC20090193.
KEGG pathway seno00361
Class: Metabolism > Xenobiotics biodegradation and metabolism

Related pathways:
- Citrate cycle (TCA cycle); Benzoate degradation; Glyoxylate and dicarboxylate metabolism
